# Protein biosynthesis > organelle translation machineries > mitochondrial ribosome

Organism: Chondrus crispus
Source: MapMan bin assignment (Mercator4 X4, Ensembl Plants 39)

Protein biosynthesis > organelle translation machineries > mitochondrial ribosome > large subunit proteome (14):
CHC_T00000237001 CHC_T00000267001 CHC_T00001206001 CHC_T00003658001 CHC_T00004115001 CHC_T00006907001 CHC_T00007212001 CHC_T00007217001 CHC_T00007775001 CHC_T00008127001 CHC_T00008990001 rpl20 rpl23 rpl5

Protein biosynthesis > organelle translation machineries > mitochondrial ribosome > small subunit proteome (8):
CHC_T00010059001, CHC_T00004711001, rps13, CHC_T00004953001, rps10, rps17, CHC_T00005565001, CHC_T00001153001

Identifier: 17.6.1
Parent bin: Protein biosynthesis > organelle translation machineries
Child terms with annotated genes: Protein biosynthesis > organelle translation machineries > mitochondrial ribosome > large subunit proteome (14); Protein biosynthesis > organelle translation machineries > mitochondrial ribosome > small subunit proteome (8)
